Streptococcus sp. KHUD_013

Carbohydrate-active enzymes of this genome, by CAZy family (locus or protein name [GenBank protein]).
Taxonomy ID: 3413147
Lineage: cellular organisms; Bacteria; Bacillati; Bacillota; Bacilli; Lactobacillales; Streptococcaceae; Streptococcus; unclassified Streptococcus
Glycoside Hydrolases (GH) in 33 proteins; GlycosylTransferases (GT) in 27 proteins; Carbohydrate Esterases (CE) in 2 proteins; Carbohydrate-Binding Modules (CBM) in 14 proteins

GH1
  ACOXXR_08200 [YAD95807.1]
  ACOXXR_01615 [YAD96350.1]
GH2+CBM71+CBM71
  ACOXXR_00575 [YAD96155.1]
GH8
  ACOXXR_08605 [YAD95881.1]
GH13
  ACOXXR_01365 [YAD96305.1]
  ACOXXR_05765 [YAD95356.1]
  ACOXXR_01660 [YAD96358.1]
  ACOXXR_05850 (GtfA) [YAD95371.1]
  ACOXXR_03355 [YAD96681.1]
GH20
  ACOXXR_08690 [YAD95897.1]
GH20+GH20
  ACOXXR_08080 [YAD95783.1]
GH23
  ACOXXR_04795 [YAD95175.1]
GH25
  ACOXXR_00485 [YAD96142.1]
  ACOXXR_02985 [YAD96610.1]
GH25+CBM50+CBM50
  ACOXXR_04055 [YAD96820.1]
GH29
  ACOXXR_00580 [YAD96156.1]
GH31
  ACOXXR_05770 [YAD95357.1]
GH32
  ACOXXR_01820 [YAD96389.1]
GH35
  ACOXXR_09370 [YAD96013.1]
GH36
  ACOXXR_05870 [YAD95375.1]
GH38
  ACOXXR_08700 [YAD95899.1]
GH73
  ACOXXR_04610 [YAD95139.1]
GH77
  ACOXXR_00285 (MalQ) [YAD96102.1]
GH92
  ACOXXR_08710 [YAD95901.1]
GH95
  ACOXXR_02425 [YAD96503.1]
GH125
  ACOXXR_08705 [YAD95900.1]
GT1
  ACOXXR_05160 [YAD95242.1]
GT2
  ACOXXR_05170 [YAD95244.1]
  ACOXXR_01755 [YAD96376.1]
  ACOXXR_03500 [YAD96709.1]
  ACOXXR_00460 [YAD96137.1]
  ACOXXR_03525 [YAD96714.1]
  ACOXXR_08610 [YAD95882.1]
  ACOXXR_03555 [YAD96720.1]
  ACOXXR_03540 [YAD96717.1]
GT4
  ACOXXR_00450 [YAD96135.1]
  ACOXXR_03535 (Cps2T) [YAD96716.1]
  ACOXXR_00445 (Cps2T) [YAD96134.1]
  ACOXXR_00860 (GtfA) [YAD96210.1]
  ACOXXR_03515 [YAD96712.1]
  ACOXXR_02805 [YAD96575.1]
  ACOXXR_02810 [YAD96576.1]
GT5
  ACOXXR_06300 (GlgA) [YAD95456.1]
GT8
  ACOXXR_00865 (GtfB) [YAD96211.1]
GT28
  ACOXXR_07030 [YAD95601.1]
GT35
  ACOXXR_00290 (GlgP) [YAD96103.1]
GT51
  ACOXXR_08635 (Pbp1B) [YAD96959.1]
  ACOXXR_00520 (Pbp2A) [YAD96146.1]
  ACOXXR_07450 (Pbp1A) [YAD95666.1]
GT113
  ACOXXR_00480 [YAD96141.1]
GT119
  ACOXXR_03080 [YAD96629.1]
  ACOXXR_02990 (FtsW) [YAD96611.1]
GT125
  ACOXXR_00465 [YAD96138.1]
CE4
  ACOXXR_05925 [YAD95386.1]
CE9
  ACOXXR_07550 (NagA) [YAD95686.1]
CBM32+GH85
  ACOXXR_01010 [YAD96237.1]
CBM34+GH13
  ACOXXR_04180 [YAD96841.1]
CBM41+CBM41+CBM48+GH13
  ACOXXR_01950 [YAD96415.1]
CBM41+CBM48+GH13
  ACOXXR_03715 (PulA) [YAD96752.1]
CBM48+GH13
  ACOXXR_06315 (GlgB) [YAD95459.1]
CBM50
  ACOXXR_00140 [YAD96074.1]
  ACOXXR_09175 [YAD95975.1]
CBM50+GHnc
  ACOXXR_00120 [YAD96070.1]
CBM68+CBM48+GH13
  ACOXXR_00255 (PulA) [YAD96096.1]